GMP biosynthesis in Gluconacetobacter diazotrophicus PA1 5

Class: Purine metabolism. Proteins placed by automatic annotation (unreviewed entries).

Sub-pathway: GMP from XMP (L-Gln route)
Step 1 of 1: GMP synthase (glutamine-hydrolyzing) (EC 6.3.5.2). Genes: guaA (GDI3147, A9H085)
  XMP + L-glutamine + ATP + H2O = GMP + L-glutamate + AMP + diphosphate + 2 H(+) [RHEA:11680]
